EMBL GEMs Brevibacterium yomogidense B Co 03 10: Methylglyoxal Metabolism
Organism: Brevibacterium yomogidense B Co 03 10
3 reactions and 5 genes.
The model file names no subsystems; reactions are grouped by the subsystem or pathway that their identifiers have in BiGG, VMH, KEGG or MetaCyc, so a group may be only a fragment of its pathway.

1. Hydroxyacylglutathione hydrolase, EC 3.1.2.6
   H2O + (R)-S-Lactoylglutathione => Reduced glutathione + H+ + D-Lactate  (cytosol)
   Genes: WP_087008056.1 or WP_087008857.1

2. Methylglyoxal synthase, EC 4.2.3.3
   Dihydroxyacetone phosphate => Methylglyoxal + Phosphate  (cytosol)
   Genes: WP_087002918.1 (can also be spontaneous)

3. Aldose reductase (methylglyoxal), EC 1.1.1.-
   H+ + Methylglyoxal + Nicotinamide adenine dinucleotide phosphate - reduced => Acetol + Nicotinamide adenine dinucleotide phosphate  (cytosol)
   Genes: WP_087007039.1 or WP_087008401.1

Genes: WP_087007039.1, WP_087008401.1, WP_087008056.1, WP_087008857.1, WP_087002918.1